# Lmbr1l
Organism: Rattus norvegicus (translated from human by orthology)
Identifier: A0A0G2JVJ7

Regulation collected from pathway and interaction resources:
Scgb1a1 (Uteroglobin) acts on Lmbr1l [CellTalkDB, Cellinker, Fantom5, HPRD, Ramilowski2015, iTALK; PMID 16423471]
Vegp1 (von Ebner gland protein 1) acts on Lmbr1l [CellTalkDB, Cellinker, Fantom5, HPRD, ICELLNET, Ramilowski2015, connectomeDB2020, iTALK; PMID 11287427]
Vegp2 (von Ebner gland protein 2) acts on Lmbr1l [CellTalkDB, Cellinker, Fantom5, HPRD, ICELLNET, Ramilowski2015, connectomeDB2020, iTALK; PMID 11287427]